Arginine biosynthesis - Candidatus Enterovibrio altilux
KEGG pathway elux00220
Organism: Candidatus Enterovibrio altilux (Prokaryotes > Bacteria > other Gammaproteobacteria > Enterovibrio)
Genes are placed on KEGG's reference pathway by orthology. The organism may not use every step.
Class: Metabolism > Amino acid metabolism

Reactions
* N-Acetyl-L-glutamate 5-semialdehyde => N-Acetylornithine. N-Acetylornithine + 2-Oxoglutarate <=> N-Acetyl-L-glutamate 5-semialdehyde + L-Glutamate (R02283, EC 2.6.1.11). Catalysed by acetylornithine/N-succinyldiaminopimelate aminotransferase: BTN50_0813.
* Ammonia => L-Glutamine. ATP + L-Glutamate + Ammonia <=> ADP + Orthophosphate + L-Glutamine (R00253, EC 6.3.1.2). Catalysed by glutamine synthetase: BTN50_0564, BTN50_0948.
* L-Glutamine => Carbamoyl phosphate. 2 ATP + L-Glutamine + HCO3- + H2O <=> 2 ADP + Orthophosphate + L-Glutamate + Carbamoyl phosphate (R00575, EC 6.3.5.5). Catalysed by carbamoyl-phosphate synthase large subunit: BTN50_1433; carbamoyl-phosphate synthase small subunit: BTN50_1434.
* L-Glutamine => Ammonia. L-Glutamine + H2O <=> L-Glutamate + Ammonia (R00256, EC 3.5.1.2, 6.3.5.5). Catalysed by glutaminase: BTN50_0766; carbamoyl-phosphate synthase large subunit: BTN50_1433; carbamoyl-phosphate synthase small subunit: BTN50_1434.
